A KEGG organism pathway
Organism: Bradyrhizobium zaerense LLZ17
Genes are placed on KEGG's reference pathway by orthology. The organism may not use every step.
Only part of this genome's gene assignments is listed here.

## Reactions
- 7,8-Dihydroneopterin => 6-(Hydroxymethyl)-7,8-dihydropterin. 7,8-Dihydroneopterin <=> Glycolaldehyde + 6-(Hydroxymethyl)-7,8-dihydropterin (R03504, EC 4.1.2.25). Catalysed by 7,8-dihydroneopterin aldolase/epimerase/oxygenase: folB (AB8Z38_11655).
- 6-(Hydroxymethyl)-7,8-dihydropterin => 6-Hydroxymethyl-7,8-dihydropterin diphosphate. ATP + 6-(Hydroxymethyl)-7,8-dihydropterin <=> AMP + 6-Hydroxymethyl-7,8-dihydropterin diphosphate (R03503, EC 2.7.6.3). Catalysed by 2-amino-4-hydroxy-6-hydroxymethyldihydropteridine diphosphokinase: folK (AB8Z38_11660).
- 6-(Hydroxymethyl)-7,8-dihydropterin => Dihydropteroate. 6-(Hydroxymethyl)-7,8-dihydropterin + 4-Aminobenzoate <=> Dihydropteroate + H2O (R03066, EC 2.5.1.15). Catalysed by dihydropteroate synthase: folP (AB8Z38_11650).
- 6-Hydroxymethyl-7,8-dihydropterin diphosphate => Dihydropteroate. 6-Hydroxymethyl-7,8-dihydropterin diphosphate + 4-Aminobenzoate <=> Diphosphate + Dihydropteroate (R03067, EC 2.5.1.15). Catalysed by dihydropteroate synthase: folP.
- GTP => 2,5-Diamino-6-(5-phospho-D-ribosylamino)pyrimidin-4(3H)-one. GTP + 4 H2O <=> Formate + 2,5-Diamino-6-(5-phospho-D-ribosylamino)pyrimidin-4(3H)-one + 2 Orthophosphate (R00425, EC 3.5.4.25). Catalysed by 3,4-dihydroxy 2-butanone 4-phosphate synthase / GTP cyclohydrolase II: ribB (AB8Z38_14305).
- 7-Carboxy-7-carbaguanine => 7-Cyano-7-carbaguanine. 2 ATP + Ammonia + 7-Carboxy-7-carbaguanine <=> 2 AMP + 2 Diphosphate + 7-Cyano-7-carbaguanine (R09978, EC 6.3.4.20). Catalysed by 7-cyano-7-deazaguanine synthase: queC (AB8Z38_06130).
- GTP => (8S)-3',8-Cyclo-7,8-dihydroguanosine 5'-triphosphate. GTP + S-Adenosyl-L-methionine + Reduced acceptor <=> (8S)-3',8-Cyclo-7,8-dihydroguanosine 5'-triphosphate + 5'-Deoxyadenosine + L-Methionine + Acceptor (R09394, EC 4.1.99.22). Catalysed by GTP 3',8-cyclase: moaA (AB8Z38_10095).
- (8S)-3',8-Cyclo-7,8-dihydroguanosine 5'-triphosphate => Precursor Z. (8S)-3',8-Cyclo-7,8-dihydroguanosine 5'-triphosphate + H2O <=> Precursor Z + Diphosphate (R11372, EC 4.6.1.17). Catalysed by cyclic pyranopterin monophosphate synthase: moaC (AB8Z38_05455).
- Molybdopterin => Adenylated molybdopterin. ATP + Molybdopterin <=> Diphosphate + Adenylated molybdopterin (R09726, EC 2.7.7.75). Catalysed by molybdopterin adenylyltransferase: moaB (AB8Z38_14900).
- 7,8-Dihydroneopterin => 7,8-Dihydroxanthopterin. 7,8-Dihydroneopterin + Oxygen <=> 7,8-Dihydroxanthopterin + Formate + Glycolaldehyde (R11037, EC 1.13.11.81). Catalysed by 7,8-dihydroneopterin aldolase/epimerase/oxygenase: folB.
- 7,8-Dihydroneopterin <=> 7,8-Dihydromonapterin (R11073, EC 5.1.99.8). Catalysed by 7,8-dihydroneopterin aldolase/epimerase/oxygenase: folB.

Name of this pathway: Folate biosynthesis - Bradyrhizobium zaerense LLZ17
KEGG pathway bral00790
Class: Metabolism > Metabolism of cofactors and vitamins
